Pathway: Pyruvate metabolism - Streptomyces boninensis TBRC7755
KEGG pathway sbon00620
Organism: Streptomyces boninensis TBRC7755
Derived from the reference map by orthology, which does not show that the pathway is active here.
Only part of this genome's gene assignments is listed here.
Class: Metabolism > Carbohydrate metabolism

## C4-dicarboxylic acid cycle, NADP - malic enzyme type (module M00172, partly present)
1. Phosphoenolpyruvate => Oxaloacetate. Orthophosphate + Oxaloacetate <=> H2O + Phosphoenolpyruvate + CO2 (R00345, EC 4.1.1.31). Catalysed by phosphoenolpyruvate carboxylase: ppc (ACNNMR_17795).
2. Oxaloacetate <=> (S)-Malate. Reaction R00343.
3. (S)-Malate <=> Pyruvate + CO2. Reaction R00216.
4. Pyruvate <=> Phosphoenolpyruvate. ATP + Pyruvate + Orthophosphate <=> AMP + Phosphoenolpyruvate + Diphosphate (R00206, EC 2.7.9.1). Catalysed by pyruvate, orthophosphate dikinase: ppdK (ACNNMR_13210).

## Further reactions
Pyruvate + Thiamin diphosphate => 2-(alpha-Hydroxyethyl)thiamine diphosphate. Pyruvate + Thiamin diphosphate <=> 2-(alpha-Hydroxyethyl)thiamine diphosphate + CO2 (R00014, EC 1.2.4.1). Catalysed by pyruvate dehydrogenase E1 component: aceE (ACNNMR_10510), aceE (ACNNMR_12380).
2-(alpha-Hydroxyethyl)thiamine diphosphate + Enzyme N6-(lipoyl)lysine <=> [Dihydrolipoyllysine-residue acetyltransferase] S-acetyldihydrolipoyllysine + Thiamin diphosphate (R03270, EC 1.2.4.1). Catalysed by pyruvate dehydrogenase E1 component: aceE.
Enzyme N6-(dihydrolipoyl)lysine <=> Enzyme N6-(lipoyl)lysine. Enzyme N6-(dihydrolipoyl)lysine + NAD+ <=> Enzyme N6-(lipoyl)lysine + NADH + H+ (R07618, EC 1.8.1.4). Catalysed by dihydrolipoyl dehydrogenase: lpdA (ACNNMR_10465), lpdA (ACNNMR_21785).
Phosphoenolpyruvate => Pyruvate. ATP + Pyruvate <=> ADP + Phosphoenolpyruvate (R00200, EC 2.7.1.40). Catalysed by pyruvate kinase: pyk (ACNNMR_09420), pyk (ACNNMR_30680).
Acetate <=> Acetyl adenylate. ATP + Acetate <=> Diphosphate + Acetyl adenylate (R00316, EC 6.2.1.1). Catalysed by acetyl-CoA synthetase: acs (ACNNMR_21305).
Acetyl adenylate <=> Acetyl-CoA. Acetyl adenylate + CoA <=> AMP + Acetyl-CoA (R00236, EC 6.2.1.1). Catalysed by acetyl-CoA synthetase: acs.
Phosphoenolpyruvate => Pyruvate. Nucleoside triphosphate + Pyruvate <=> NDP + Phosphoenolpyruvate (R02320, EC 2.7.1.40). Catalysed by pyruvate kinase: pyk.
Acetaldehyde <=> Acetyl-CoA. Acetaldehyde + CoA + NAD+ <=> Acetyl-CoA + NADH + H+ (R00228, EC 1.2.1.10). Catalysed by acetaldehyde dehydrogenase / alcohol dehydrogenase: adhE (ACNNMR_40745).
Ethanol <=> Acetaldehyde. Ethanol + NAD+ <=> Acetaldehyde + NADH + H+ (R00754, EC 1.1.1.1). Catalysed by acetaldehyde dehydrogenase / alcohol dehydrogenase: adhE.
